Organism: Rattus norvegicus

Ligands in cell-cell communication lists:
Avp (Vasopressin-neurophysin 2-copeptin): listed by ConnectomeDB2025; inferred from the human pair; PMID 10519430, 10780976, 10866830, 12446593, 15084136, 1560825, 16158071, 8106369, 9264324, 9322919, 9334232, 9459574, 9864265, 9884074
Oxt (Oxytocin-neurophysin 1): listed by ConnectomeDB2025; inferred from the human pair; PMID 31664130

Receptor: Avpr1a
Protein name: Vasopressin V1a receptor